Folate biosynthesis - Paenibacillus hebaui QZ-Y1
KEGG pathway pheb00790
Organism: Paenibacillus hebaui QZ-Y1
Derived from the reference map by orthology, which does not show that the pathway is active here.
Only part of this genome's gene assignments is listed here.
Class: Metabolism > Metabolism of cofactors and vitamins

Reactions:
- 7-Carboxy-7-carbaguanine => 7-Cyano-7-carbaguanine. 2 ATP + Ammonia + 7-Carboxy-7-carbaguanine <=> 2 AMP + 2 Diphosphate + 7-Cyano-7-carbaguanine (R09978, EC 6.3.4.20). Catalysed by 7-cyano-7-deazaguanine synthase: queC (ACR32F_06015).
